EMBL GEMs Streptomyces pristinaespiralis HCCB 10218: Reactions with no subsystem
Organism: Streptomyces pristinaespiralis HCCB 10218
25 reactions and 17 genes.

1. Alcohol dehydrogenase (ethanol, NADP), EC 1.1.1.71
   Acetaldehyde + H+ + NADPH -> Ethanol + NADP+  (cytosol)
   Genes: WP_005321804.1

2. Alcohol dehydrogenase (propanol), EC 1.1.1.202
   NAD+ + 1-Propanol <-> H+ + NADH + Propanal  (cytosol)
   Genes: H3L99_RS04025

3. Arsenate reductase (thioredoxin), EC 1.20.4.4
   Arsenate + Reduced thioredoxin -> Arsenite + H2O + Oxidized thioredoxin  (cytosol)
   Genes: H3L99_RS04130

4. Cystathionine b synthase
   L-Homocysteine + L-Serine -> H2O + L Cystathionine  (cytosol)

5. Cystathionine g lyase
   H2O + L Cystathionine -> 2-Oxobutanoate + L-Cysteine + Ammonium  (cytosol)
   Genes: H3L99_RS17820

6. Cysteine lyase (nadph)
   L-Cysteine + H+ + NADPH -> L-Alanine + Hydrogen sulfide + NADP+  (cytosol)
   Genes: H3L99_RS08550

7. Biomass reaction
   0.000215957 10-Formyltetrahydrofolate + 0.497466 L-Alanine + 0.000215957 S-Adenosyl-L-methionine + 0.286451 L-Arginine + 0.233442 L-Asparagine + 0.233442 L-Aspartate + 52.4155 ATP + 0.00504062 Calcium + 0.00504062 Chloride + 0.000557809 CoA + 9.68419e-05 Co2+ + 0.129292 CTP + 0.000686609 Cu2+ + 0.0886878 L-Cysteine + 0.0253397 DATP + 0.0261638 DCTP + 0.0261638 DGTP + 0.0253397 DTTP + 0.000215957 FAD + 0.00650293 Fe2+ + 0.00756142 Fe3+ + 0.254849 L-Glutamine + 0.254849 L-Glutamate + 0.59329 Glycine + 0.208303 GTP + 47.0666 H2O + 0.0917461 L-Histidine + 0.281354 L-Isoleucine + 0.189029 Potassium + 0.436303 L-Leucine + 0.332324 L-Lysine + 0.148832 L-Methionine + 0.00840103 Magnesium + 0.000215957 5,10-Methylenetetrahydrofolate + 0.000669178 Mn2+ + 9.68419e-05 Menaquinol 8 + 0.00177318 NAD+ + 0.000432883 NADP+ + 0.179414 L-Phenylalanine + 0.214074 L-Proline + 0.000215957 Pyridoxal 5'-phosphate + 0.000215957 Riboflavin + 0.208977 L-Serine + 0.004201 Sulfate + 0.000215957 5,6,7,8-Tetrahydrofolate + 0.000215957 Thiamine diphosphate + 0.245675 L-Threonine + 0.0550478 L-Tryptophan + 0.133541 L-Tyrosine + 0.0968419 Undecaprenyl-diphospho-N-acetylmuramoyl-(N-acetylglucosamine)-L-ala-D-glu-meso-2,6-diaminopimeloyl-D-ala-D-ala + 0.139553 UTP + 0.409798 L-Valine + 0.000330231 Zinc -> 52.2462 ADP + 52.2462 H+ + 52.242 Phosphate + 0.749462 Diphosphate  (cytosol)

8. SCYSSL
   2 Reduced glutathione + S-Sulfo-L-cysteine <-> L-Cysteine + Oxidized glutathione + H+ + Sulfite  (cytosol)

9. Sulfite reductase (ferredoxin dependent)
   8 H+ + Sulfite + 3 Ferredoxin (reduced form 4:2) -> 3 H2O + Hydrogen sulfide + 3 Ferredoxin (oxidized form 4:2)  (cytosol)

10. 3 hydroxyacyl CoA dehydratase  3 hydroxydodecanoyl CoA
   (S)-3-Hydroxydodecanoyl-CoA <-> H2O + Trans Dodec 2 enoyl CoA  (cytosol)
   Genes: H3L99_RS22295

11. 3 hydroxyacyl CoA dehydrogenase  acetoacetyl CoA
   Acetoacetyl-CoA + H+ + NADH <-> NAD+ + S 3 Hydroxybutyryl CoA  (cytosol)
   Genes: H3L99_RS30320

12. 3 hydroxyacyl CoA dehydratase  3 hydroxybutanoyl CoA
   S 3 Hydroxybutyryl CoA <-> Crotonoyl-CoA + H2O  (cytosol)
   Genes: H3L99_RS22295

13. Acetohydroxy acid isomeroreductase, EC 1.1.1.86
   (S)-2-Acetolactate + H+ + NADPH -> (R)-2,3-Dihydroxy-3-methylbutanoate + NADP+  (cytosol)
   Genes: WP_053556902.1

14. 3-ketoacyl-CoA thiolase, EC 2.3.1.9
   3-Oxohexanoyl-CoA + CoA -> Acetyl-CoA + Butanoyl-CoA  (cytosol)
   Genes: H3L99_RS28030 or H3L99_RS09315

15. Hydroxymethylglutaryl CoA synthase (ir), EC 2.3.3.10
   Acetoacetyl-CoA + Acetyl-CoA + H2O -> CoA + H+ + Hydroxymethylglutaryl CoA  (cytosol)
   Genes: H3L99_RS01460

16. 3-ketoacyl-CoA thiolase, EC 2.3.1.9
   3-Oxooctanoyl-CoA + CoA -> Acetyl-CoA + Hexanoyl-CoA (n-C6:0CoA)  (cytosol)
   Genes: H3L99_RS28030 or H3L99_RS09315

17. 3-ketoacyl-CoA thiolase, EC 2.3.1.9
   3-Oxodecanoyl-CoA + CoA -> Acetyl-CoA + Octanoyl-CoA (n-C8:0CoA)  (cytosol)
   Genes: H3L99_RS28030 or H3L99_RS09315

18. 3-ketoacyl-CoA thiolase, EC 2.3.1.9
   3-Oxododecanoyl-CoA + CoA -> Acetyl-CoA + Decanoyl-CoA (n-C10:0CoA)  (cytosol)
   Genes: H3L99_RS28030 or H3L99_RS09315

19. 3-ketoacyl-CoA thiolase, EC 2.3.1.9
   3-Oxotetradecanoyl-CoA + CoA -> Acetyl-CoA + Dodecanoyl-CoA (n-C12:0CoA)  (cytosol)
   Genes: H3L99_RS28030 or H3L99_RS09315

20. 3-ketoacyl-CoA thiolase, EC 2.3.1.9
   3-Oxohexadecanoyl-CoA + CoA -> Acetyl-CoA + Tetradecanoyl-CoA (n-C14:0CoA)  (cytosol)
   Genes: H3L99_RS28030 or H3L99_RS09315

21. Nicotinate phosphoribosyltransferase
   Nicotinate D-ribonucleotide + Diphosphate <-> H+ + Nicotinate + 5-Phospho-alpha-D-ribose 1-diphosphate  (cytosol)
   Genes: H3L99_RS13690

22. NADH oxidase, EC 1.6.3.3
   H+ + NADH + O2 -> Hydrogen peroxide + NAD+  (cytosol)
   Genes: H3L99_RS32650 and H3L99_RS32655

23. Phosphoglycerate kinase
   3-Phospho-D-glyceroyl phosphate + ADP <-> 3-Phospho-D-glycerate + ATP  (cytosol)
   Genes: H3L99_RS08855

24. Phosphoglycerate mutase, EC 5.4.2.12
   3-Phospho-D-glycerate <-> D-Glycerate 2-phosphate  (cytosol)
   Genes: H3L99_RS26555

25. PPGKr, EC 3.1.3.9
   D-Glucose 6-phosphate + H2O -> D-Glucose + Phosphate  (cytosol)
   Genes: ppgK

Genes: WP_005321804.1, H3L99_RS04025, H3L99_RS04130, H3L99_RS08550, H3L99_RS17820, H3L99_RS22295, H3L99_RS30320, H3L99_RS01460, WP_053556902.1, H3L99_RS28030, H3L99_RS09315, H3L99_RS13690, H3L99_RS32650, H3L99_RS32655, H3L99_RS08855, H3L99_RS26555, ppgK